Organism: Marchantia polymorpha
Source: MapMan bin assignment (MapMan store resource 538)

Genes assigned to this bin (1):
- mapoly0099s0045

MapMan bin: Carbohydrate metabolism > sorbitol metabolism > sorbitol dehydrogenase
Identifier: 3.5.2
Parent bin: Carbohydrate metabolism > sorbitol metabolism
